AGORA2 Lachnospiraceae nov ERR1022308: Cell wall biosynthesis
Organism: Lachnospiraceae nov ERR1022308
54 reactions and 31 genes.
Reactions are grouped by the subsystem they have in other AGORA2 strains.

reaction | equation | compartment | EC | gene rule | PMID
CDP-glycerol polyglycerophosphate glycerophosphotransferase | N-Acetyl-beta-D-mannosaminyl-1,4-N-acetyl-D- glucosaminyldiphosphoundecaprenol + 45 CDPglycerol <=> 45 CMP + 45 proton + Prenol-45n teichoic acid | cytoplasm | - | - | -
D-alanine-polyphosphoribitol ligase | 45 D-alanine + 45 ATP + Prenol-45n teichoic acid => 45 AMP + 45 Water + 45 Diphosphate + Prenol-45n teichoic acid-alanine substituted | cytoplasm | - | - | -
Teichoic acid D-alanine substituted export | Peptidoglycan polymer (n-1 subunits) + Prenol-45n teichoic acid-alanine substituted <=> glycerol teichoic acid (n=45), linked, D-ala substituted + Undecaprenyl phosphate | cytoplasm | - | ERR1022308.contigs.RAST.CDS.5300 and (ERR1022308.contigs.RAST.CDS.224 or ERR1022308.contigs.RAST.CDS.199 or ERR1022308.contigs.RAST.CDS.5301) | -
UDP-N-acetylglucosamine:undecaprenylphosphate N-acetylglucosamine -1-phosphate transferase | UDP-N-acetyl-alpha-D-glucosamine(2-) + Undecaprenyl phosphate => UMP + Undecaprenyl diphospho N-acetyl-glucosamine | cytoplasm | 2.7.8.33 | - | -
Minor teichoic acid synthesis (n=30) | Water + 30 UDP-N-acetyl-D-galactosamine(2-) + 30 UDPglucose <=> minor teichoic acid (acetylgalactosamine glucose phosphate, n=30) + 30 UDP + 30 UMP | cytoplasm | - | - | -
phospho-N-acetylmuramoyl-pentapeptide-transferase (gamma-glutamate) | UDP-N-acetylmuramoyl-L-alanyl-gamma-D-glutamyl-L-lysyl-D-alanyl-D-alanine + Undecaprenyl phosphate => Undecaprenyl-diphospho-N-acetylmuramoyl-L-alanyl-gamma-D-glutamyl-L-lysyl-D-alanyl-D-alanine + UMP | cytoplasm | 2.7.8.13 | ERR1022308.contigs.RAST.CDS.1812 | -
UDP-N-acetylglucosamine-N-acetylmuramyl-(pentapeptide)pyrophosphoryl-undecaprenol N-acetylglucosamine transferase | Undecaprenyl-diphospho-N-acetylmuramoyl-L-alanyl-gamma-D-glutamyl-L-lysyl-D-alanyl-D-alanine + UDP-N-acetyl-alpha-D-glucosamine(2-) => proton + Undecaprenyl-diphospho-N-acetylmuramoyl-(N-acetylglucosamine)-L-alanyl-gamma-D-glutamyl-L-lysyl-D-alanyl-D-alanine + UDP | cytoplasm | 2.4.1.227 | ERR1022308.contigs.RAST.CDS.613 | -
glutamine synthetase (uaaGgla) | ATP + Ammonium + Undecaprenyl-diphospho-N-acetylmuramoyl-(N-acetylglucosamine)-L-alanyl-gamma-D-glutamyl-L-lysyl-D-alanyl-D-alanine => ADP + proton + hydrogenphosphate + Undecaprenyl-diphospho-N-acetylmuramoyl-(N-acetylglucosamine)-L-alanyl-D-isoglutaminyl-L-lysyl-D-alanyl-D-alanine | cytoplasm | 6.3.1.2 | ERR1022308.contigs.RAST.CDS.1507 or ERR1022308.contigs.RAST.CDS.1074 | -
phospho-N-acetylmuramoyl-pentapeptide-transferase (meso-2,6-diaminopimelate) | Undecaprenyl phosphate + UDP-N-acetylmuramoyl-L-alanyl-D-glutamyl-meso-2,6-diaminopimeloyl-D-alanyl-D-alanine => Undecaprenyl-diphospho-N-acetylmuramoyl-L-alanyl-D-glutamyl-meso-2,6-diaminopimeloyl-D-alanyl-D-alanine + UMP | cytoplasm | 2.7.8.13 | ERR1022308.contigs.RAST.CDS.1812 | -
UDP-N-acetylglucosamine-N-acetylmuramyl-(pentapeptide)pyrophosphoryl-undecaprenol N-acetylglucosamine transferase | UDP-N-acetyl-alpha-D-glucosamine(2-) + Undecaprenyl-diphospho-N-acetylmuramoyl-L-alanyl-D-glutamyl-meso-2,6-diaminopimeloyl-D-alanyl-D-alanine => proton + Undecaprenyl-diphospho-N-acetylmuramoyl-(N-acetylglucosamine)-L-ala-D-glu-meso-2,6-diaminopimeloyl-D-ala-D-ala + UDP | cytoplasm | 2.4.1.227 | ERR1022308.contigs.RAST.CDS.613 | -
glutamine synthetase (uaagmda) | ATP + Ammonium + Undecaprenyl-diphospho-N-acetylmuramoyl-(N-acetylglucosamine)-L-ala-D-glu-meso-2,6-diaminopimeloyl-D-ala-D-ala => ADP + proton + hydrogenphosphate + Undecaprenyl-diphospho-N-acetylmuramoyl-(N-acetylglucosamine)-L-alanyl-D-glutaminyl-meso-2,6-diaminopimeloyl-D-alanyl-D-alanine | cytoplasm | 6.3.1.2 | ERR1022308.contigs.RAST.CDS.1074 or ERR1022308.contigs.RAST.CDS.1507 | -
Peptidoglycan subunit synthesis | Peptidoglycan polymer (n-1 subunits) + proton + Undecaprenyl-diphospho-N-acetylmuramoyl-(N-acetylglucosamine)-L-ala-D-glu-meso-2,6-diaminopimeloyl-D-ala-D-ala => Peptidoglycan polymer (n subunits) + Carbon dioxide + Undecaprenyl diphosphate | cytoplasm | - | ERR1022308.contigs.RAST.CDS.3421 or ERR1022308.contigs.RAST.CDS.4967 or ERR1022308.contigs.RAST.CDS.732 | -
undecaprenyl-diphosphatase | Water + Undecaprenyl diphosphate => proton + hydrogenphosphate + Undecaprenyl phosphate | cytoplasm | 3.6.1.27 | ERR1022308.contigs.RAST.CDS.4680 | -
Teichoic acid glucose substituted export | Peptidoglycan polymer (n-1 subunits) + Prenol-45n teichoic acid-glucose substituted <=> glycerol teichoic acid (n=45), linked, glucose substituted + Undecaprenyl phosphate | cytoplasm | - | (ERR1022308.contigs.RAST.CDS.5301 or ERR1022308.contigs.RAST.CDS.224 or ERR1022308.contigs.RAST.CDS.199) and ERR1022308.contigs.RAST.CDS.5300 | -
Teichoic acid unsubstituted export | Peptidoglycan polymer (n-1 subunits) + Prenol-45n teichoic acid <=> glycerol teichoic acid (n=45), linked, unsubstituted + Undecaprenyl phosphate | cytoplasm | - | (ERR1022308.contigs.RAST.CDS.5301 or ERR1022308.contigs.RAST.CDS.199 or ERR1022308.contigs.RAST.CDS.224) and ERR1022308.contigs.RAST.CDS.5300 | -
Polyglycerol-phosphate alpha-glucosyltransferase | Prenol-45n teichoic acid + 45 UDPglucose <=> 45 proton + Prenol-45n teichoic acid-glucose substituted + 45 UDP | cytoplasm | - | ERR1022308.contigs.RAST.CDS.3782 or ERR1022308.contigs.RAST.CDS.5545 | -
glucosamine-1-phosphate N-acetyltransferase | Acetyl-CoA + D-Glucosamine 1-phosphate => N-Acetyl-D-glucosamine 1-phosphate + Coenzyme A + proton | cytoplasm | 2.3.1.157 | unknown gene and ERR1022308.contigs.RAST.CDS.5787 | -
glutamine synthetase (uaaAgld) | ATP + Ammonium + Undecaprenyl-diphospho-N-acetylmuramoyl-(N-acetylglucosamine)-L-alanyl-D-glutamyl-L-lysyl-D-alanyl-D-alanine => ADP + proton + hydrogenphosphate + Undecaprenyl-diphospho-N-acetylmuramoyl-(N-acetylglucosamine)-L-alanyl-D-glutaminyl-L-lysyl-D-alanyl-D-alanine | cytoplasm | 6.3.1.2 | ERR1022308.contigs.RAST.CDS.1074 or ERR1022308.contigs.RAST.CDS.1507 | -
Hexadecanoyl(palmitoyl)-glycerol-3-phosphate O-acyltransferase | Glycerol 3-phosphate + fa6coa,Iso-C16:0 CoA Isohexadecanoyl-CoA <=> 1-hexadecanoyl-sn-glycerol 3-phosphate + Coenzyme A | cytoplasm | - | ERR1022308.contigs.RAST.CDS.6074 and ERR1022308.contigs.RAST.CDS.5866 | -
isoheptadecanoyl-UDP-glucosyltransferase (monoglucosyl) | 1,2-Diisoheptadecanoyl-sn-glycerol + UDPglucose <=> proton + Monoglucosyl-1,2 diisoheptadecanoylglycerol + UDP | cytoplasm | - | ERR1022308.contigs.RAST.CDS.1300 | -
isoheptadecanoyl-UDP-glucosyltransferase (diglucosyl) | Monoglucosyl-1,2 diisoheptadecanoylglycerol + UDPglucose <=> Diglucosyl-1,2 diisoheptadecanoylglycerol + proton + UDP | cytoplasm | - | ERR1022308.contigs.RAST.CDS.1300 | -
isopentadecanoyl-UDP-glucosyltransferase (monoglucosyl) | 1,2-Diisopentadecanoyl-sn-glycerol + UDPglucose <=> proton + Monoglucosyl-1,2 diisopentadecanoylglycerol + UDP | cytoplasm | - | ERR1022308.contigs.RAST.CDS.1300 | -
isopentadecanoyl-UDP-glucosyltransferase (diglucosyl) | Monoglucosyl-1,2 diisopentadecanoylglycerol + UDPglucose <=> Diglucosyl-1,2 diisopentadecanoylglycerol + proton + UDP | cytoplasm | - | ERR1022308.contigs.RAST.CDS.1300 | -
isotetradecanoyl-UDP-glucosyltransferase (monoglucosyl) | 1,2-Diisotetradecanoyl-sn-glycerol + UDPglucose <=> proton + Monoglucosyl-1,2 diisotetradecanoylglycerol + UDP | cytoplasm | - | ERR1022308.contigs.RAST.CDS.1300 | -
isotetradecanoyl-UDP-glucosyltransferase (diglucosyl) | Monoglucosyl-1,2 diisotetradecanoylglycerol + UDPglucose <=> Diglucosyl-1,2 diisotetradecanoylglycerol + proton + UDP | cytoplasm | - | ERR1022308.contigs.RAST.CDS.1300 | -
isohexadecanoyl-UDP-glucosyltransferase (monoglucosyl) | 1,2-Diisohexadecanoyl-sn-glycerol + UDPglucose <=> proton + Monoglucosyl-1,2 diisohexadecanoylglycerol + UDP | cytoplasm | - | ERR1022308.contigs.RAST.CDS.1300 | -
isohexadecanoyl-UDP-glucosyltransferase (diglucosyl) | Monoglucosyl-1,2 diisohexadecanoylglycerol + UDPglucose <=> Diglucosyl-1,2 diisohexadecanoylglycerol + proton + UDP | cytoplasm | - | ERR1022308.contigs.RAST.CDS.1300 | -
Myristoyl-UDP-glucosyltransferase monoglucosyl | 1,2-Diacyl-sn-glycerol (ditetradecanoyl, n-C14:0) + UDPglucose <=> proton + Monoglucosyl-1,2 dimyristoylglycerol + UDP | cytoplasm | - | ERR1022308.contigs.RAST.CDS.1300 | -
Myristoyl-UDP-glucosyltransferase diglucosyl | Monoglucosyl-1,2 dimyristoylglycerol + UDPglucose <=> Diglucosyl-1,2 dimyristoylglycerol + proton + UDP | cytoplasm | - | ERR1022308.contigs.RAST.CDS.1300 | -
phosphoglucosamine mutase | D-Glucosamine 1-phosphate <=> D-Glucosamine 6-phosphate | cytoplasm | 5.4.2.10 | ERR1022308.contigs.RAST.CDS.5267 or ERR1022308.contigs.RAST.CDS.5624 or ERR1022308.contigs.RAST.CDS.3737 or ERR1022308.contigs.RAST.CDS.3793 | -
Palmitoyl-UDP-glucosyltransferase monoglucosyl | 1,2-Diacyl-sn-glycerol (dihexadecanoyl, n-C16:0) + UDPglucose <=> proton + Monoglucosyl-1,2 dipalmitoylglycerol + UDP | cytoplasm | - | ERR1022308.contigs.RAST.CDS.1300 | -
Palmitoyl-UDP-glucosyltransferase diglucosyl | Monoglucosyl-1,2 dipalmitoylglycerol + UDPglucose <=> Diglucosyl-1,2 dipalmitoylglycerol + proton + UDP | cytoplasm | - | ERR1022308.contigs.RAST.CDS.1300 | -
Stearoyl-glycerol-3-phosphate O-acyltransferase | Glycerol 3-phosphate + Stearoyl-CoA (n-C18:0CoA) => 1-octadecanoyl-sn-glycerol 3-phosphate + Coenzyme A | cytoplasm | - | ERR1022308.contigs.RAST.CDS.6074 and ERR1022308.contigs.RAST.CDS.5866 | -
Stearoyl-UDP-glucosyltransferase monoglucosyl | 1,2-Diacyl-sn-glycerol (dioctadecanoyl, n-C18:0) + UDPglucose => proton + Monoglucosyl-1,2 distearoylglycerol + UDP | cytoplasm | - | ERR1022308.contigs.RAST.CDS.1300 | -
Stearoyl-UDP-glucosyltransferase diglucosyl | Monoglucosyl-1,2 distearoylglycerol + UDPglucose => Diglucosyl-1,2 distearoylglycerol + proton + UDP | cytoplasm | - | ERR1022308.contigs.RAST.CDS.1300 | -
Tetradecanoyl-CoA(myristoyl)-glycerol-3-phosphate O-acyltransferase | Glycerol 3-phosphate + Tetradecanoyl-CoA (n-C14:0CoA) <=> 1-tetradecanoyl-sn-glycerol 3-phosphate + Coenzyme A | cytoplasm | - | ERR1022308.contigs.RAST.CDS.5866 and ERR1022308.contigs.RAST.CDS.6074 | -
dTDP-4-amino-4,6-dideoxy-D-glucose transaminase | dTDP-4-dehydro-6-deoxy-alpha-D-glucose(2-) + L-glutamate => 2-Oxoglutarate + dTDP-4-amino-4,6-dideoxy-D-galactose | cytoplasm | 2.6.1.59 | ERR1022308.contigs.RAST.CDS.1570 | -
DTDP-4-Dehydrorhamnose 3, 5-Epimerase | dTDP-4-dehydro-6-deoxy-alpha-D-glucose(2-) => dTDP-4-dehydro-6-deoxy-L-mannose(2-) | cytoplasm | 5.1.3.13 | ERR1022308.contigs.RAST.CDS.5299 or ERR1022308.contigs.RAST.CDS.5329 | -
Myristoyl-lipoteichoic acid synthesis n=24 linked glucose substituted | Myristoyllipoteichoic acid (n=24), linked, unsubstituted + 24 UDPglucose <=> 24 proton + Myristoyllipoteichoic acid (n=24), linked, glucose substituted + 24 UDP | cytoplasm | - | ERR1022308.contigs.RAST.CDS.5545 or ERR1022308.contigs.RAST.CDS.3782 | -
Palmitoyl-lipoteichoic acid synthesis n=24 linked glucose substituted | Palmitoyllipoteichoic acid (n=24), linked, unsubstituted + 24 UDPglucose <=> 24 proton + Palmitoyllipoteichoic acid (n=24), linked, glucose substituted + 24 UDP | cytoplasm | - | ERR1022308.contigs.RAST.CDS.5545 or ERR1022308.contigs.RAST.CDS.3782 | -
Stearoyl-lipoteichoic acsd synthesis n=24 linked glucose substituted | Stearoyllipoteichoic acid (n=24), linked, unsubstituted + 24 UDPglucose <=> 24 proton + Stearoyllipoteichoic acid (n=24), linked, glucose substituted + 24 UDP | cytoplasm | - | ERR1022308.contigs.RAST.CDS.3782 or ERR1022308.contigs.RAST.CDS.5545 | -
Anteisopentadecanoyl-lipoteichoic acid synthesis n=24 linked glucose substituted | Anteisopentadecanoyllipoteichoic acid (n=24), linked, unsubstituted + 24 UDPglucose <=> Anteisopentadecanoyllipoteichoic acid (n=24), linked, glucose substituted + 24 proton + 24 UDP | cytoplasm | - | ERR1022308.contigs.RAST.CDS.5545 or ERR1022308.contigs.RAST.CDS.3782 | -
Anteisoheptadecanoyl-lipoteichoic acid synthesis n=24 linked glucose substituted | Anteisoheptadecanoyllipoteichoic acid (n=24), linked, unsubstituted + 24 UDPglucose <=> Anteisoheptadecanoyllipoteichoic acid (n=24), linked, glucose substituted + 24 proton + 24 UDP | cytoplasm | - | ERR1022308.contigs.RAST.CDS.5545 or ERR1022308.contigs.RAST.CDS.3782 | -
Isotetradecanoyl-lipoteichoic acid synthesis n=24 linked glucose substituted | Isotetradecanoyllipoteichoic acid (n=24), linked, unsubstituted + 24 UDPglucose <=> 24 proton + Isotetradecanoyllipoteichoic acid (n=24), linked, glucose substituted + 24 UDP | cytoplasm | - | ERR1022308.contigs.RAST.CDS.3782 or ERR1022308.contigs.RAST.CDS.5545 | -
Isopentadecanoyl-lipoteichoic acid synthesis n=24 linked glucose substituted | Isopentadecanoyllipoteichoic acid (n=24), linked, unsubstituted + 24 UDPglucose <=> 24 proton + Isopentadecanoyllipoteichoic acid (n=24), linked, glucose substituted + 24 UDP | cytoplasm | - | ERR1022308.contigs.RAST.CDS.3782 or ERR1022308.contigs.RAST.CDS.5545 | -
Isohexadecanoyl-lipoteichoic acid synthesis n=24 linked glucose substituted | Isohexadecanoyllipoteichoic acid (n=24), linked, unsubstituted + 24 UDPglucose <=> 24 proton + Isohexadecanoyllipoteichoic acid (n=24), linked, glucose substituted + 24 UDP | cytoplasm | - | ERR1022308.contigs.RAST.CDS.5545 or ERR1022308.contigs.RAST.CDS.3782 | -
Isoheptadecanoyl-lipoteichoic acid synthesis n=24 linked glucose substituted | Isoheptadecanoyllipoteichoic acid (n=24), linked, unsubstituted + 24 UDPglucose <=> 24 proton + Isoheptadecanoyllipoteichoic acid (n=24), linked, glucose substituted + 24 UDP | cytoplasm | - | ERR1022308.contigs.RAST.CDS.3782 or ERR1022308.contigs.RAST.CDS.5545 | -
UDP-N-acetylenolpyruvoylglucosamine reductase | proton + Nicotinamide adenine dinucleotide phosphate - reduced + UDP-N-acetyl-3-O-(1-carboxyvinyl)-D-glucosamine => Nicotinamide adenine dinucleotide phosphate + UDP-N-acetylmuramate | cytoplasm | 1.1.1.158 | ERR1022308.contigs.RAST.CDS.1865 | -
UDP-N-acetylmuramoyl-L-alanine synthetase | L-alanine + ATP + UDP-N-acetylmuramate => ADP + proton + hydrogenphosphate + UDP-N-acetylmuramoyl-L-alanine | cytoplasm | 6.3.2.8 | ERR1022308.contigs.RAST.CDS.102 | -
UDP-N-acetylmuramoyl-L-alanyl-D-glutamate synthetase | ATP + D-Glutamate + UDP-N-acetylmuramoyl-L-alanine => ADP + proton + hydrogenphosphate + UDP-N-acetylmuramoyl-L-alanyl-D-glutamate | cytoplasm | 6.3.2.9 | ERR1022308.contigs.RAST.CDS.1811 | -
UDP-N-acetylmuramoyl-L-alanyl-D-glutamyl-meso-2,6-diaminopimelate synthetase | meso-2,6-Diaminoheptanedioate + ATP + UDP-N-acetylmuramoyl-L-alanyl-D-glutamate => ADP + proton + hydrogenphosphate + UDP-N-acetylmuramoyl-L-alanyl-D-gamma-glutamyl-meso-2,6-diaminopimelate | cytoplasm | 6.3.2.13 | ERR1022308.contigs.RAST.CDS.6122 | -
UDP-N-acetylmuramoyl-L-alanyl-D-glutamyl-meso-2,6-diaminopimeloyl-D-alanyl-D-alanine synthetase | D-Alanyl-D-alanine + ATP + UDP-N-acetylmuramoyl-L-alanyl-D-gamma-glutamyl-meso-2,6-diaminopimelate => ADP + proton + hydrogenphosphate + UDP-N-acetylmuramoyl-L-alanyl-D-glutamyl-meso-2,6-diaminopimeloyl-D-alanyl-D-alanine | cytoplasm | 6.3.2.15 | - | -
Undecaprenyl diphosphate synthase | Farnesyl diphosphate + 8 Isopentenyl diphosphate => 8 Diphosphate + Undecaprenyl diphosphate | cytoplasm | 2.5.1.31 | ERR1022308.contigs.RAST.CDS.5761 | -
URFGTT | 2-Octaprenyl-6-methoxy-1,4-benzoquinone + S-Adenosyl-L-methionine => 2-Octaprenyl-3-methyl-6-methoxy-1,4-benzoquinone + S-Adenosyl-L-homocysteine + proton | cytoplasm | 2.1.1.- | ERR1022308.contigs.RAST.CDS.1548 | -